EMBL GEMs Legionella anisa FDAARGOS 200: Pentose phosphate pathway
Organism: Legionella anisa FDAARGOS 200
9 reactions and 10 genes.
The model file names no subsystems; reactions are grouped by the subsystem or pathway that their identifiers have in BiGG, VMH, KEGG or MetaCyc, so a group may be only a fragment of its pathway.

- D-Glucose 6-phosphate + Nicotinamide adenine dinucleotide phosphate ⇌ 6-phospho-D-glucono-1,5-lactone + H+ + Nicotinamide adenine dinucleotide phosphate - reduced in the cytosol. Glucose 6-phosphate dehydrogenase (EC 1.1.1.49), encoded by zwf [WP_019233462_1].
- 6-phospho-D-glucono-1,5-lactone + H2O → 6-Phospho-D-gluconate + H+ in the cytosol. 6-phosphogluconolactonase (EC 3.1.1.31), encoded by pgl [WP_019233463_1].
- 6-Phospho-D-gluconate → 2-Dehydro-3-deoxy-D-gluconate 6-phosphate + H2O in the cytosol. 6-phosphogluconate dehydratase (EC 4.2.1.12), encoded by WP_058388452.1.
- 2-Dehydro-3-deoxy-D-gluconate 6-phosphate → Glyceraldehyde 3-phosphate + Pyruvate in the cytosol. 2-dehydro-3-deoxy-phosphogluconate aldolase (EC 4.1.2.55), encoded by DLD14_RS13265 [WP_019235115_1] or WP_058388450.1.
- Alpha-D-Ribose 5-phosphate + D-Xylulose 5-phosphate ⇌ Glyceraldehyde 3-phosphate + Sedoheptulose 7-phosphate in the cytosol. Transketolase (EC 2.2.1.1), encoded by tkt [WP_019232506_1].
- D-Erythrose 4-phosphate + D-Xylulose 5-phosphate ⇌ D-Fructose 6-phosphate + Glyceraldehyde 3-phosphate in the cytosol. Transketolase (EC 2.2.1.1), encoded by tkt [WP_019232506_1].
- D-Glucose 6-phosphate ⇌ Beta D glucose 6 phosphate in the cytosol. Glucose 6 phosphate isomerase (EC 5.3.1.9), encoded by pgi [WP_058388525_1].
- Alpha-D-Ribose 5-phosphate ⇌ D-Ribulose 5-phosphate in the cytosol. Ribose-5-phosphate isomerase (EC 5.3.1.6), encoded by DLD14_RS10610 [WP_019232386_1] or rpiA [WP_019232575_1].
- D-Ribulose 5-phosphate ⇌ D-Xylulose 5-phosphate in the cytosol. Ribulose 5-phosphate 3-epimerase (EC 5.1.3.1), encoded by rpe [WP_019234797_1].